One subsystem of AGORA2 Bacillus velezensis L H15, a genome-scale metabolic model of Bacillus velezensis L H15, version 2.01: 17 reactions and 20 genes.

1. ATP phosphoribosyltransferase, EC 2.4.2.17
   ATP + 5-Phospho-alpha-D-ribose 1-diphosphate => Diphosphate + 1-(5-Phosphoribosyl)-ATP  (cytosol)
   Genes: Bacillus_velezensis_L_H15__.RAST.CDS.3315 or (unknown gene and Bacillus_velezensis_L_H15__.RAST.CDS.3316)

2. phosphoribosyl-ATP pyrophosphatase, EC 3.6.1.31
   H2O + 1-(5-Phosphoribosyl)-ATP => H+ + Diphosphate + 1-(5-Phosphoribosyl)-AMP  (cytosol)
   Genes: Bacillus_velezensis_L_H15__.RAST.CDS.3309 and Bacillus_velezensis_L_H15__.RAST.CDS.3309

3. phosphoribosyl-AMP cyclohydrolase, EC 3.5.4.19
   H2O + 1-(5-Phosphoribosyl)-AMP => 1-(5-Phosphoribosyl)-5-[(5-phosphoribosylamino)methylideneamino]imidazole-4-carboxamide  (cytosol)
   Genes: Bacillus_velezensis_L_H15__.RAST.CDS.3309 and Bacillus_velezensis_L_H15__.RAST.CDS.3309

4. 1-(5-phosphoribosyl)-5-[(5-phosphoribosylamino)methylideneamino)imidazole-4-carboxamide isomerase, EC 5.3.1.16
   1-(5-Phosphoribosyl)-5-[(5-phosphoribosylamino)methylideneamino]imidazole-4-carboxamide <=> 5-[(5-phospho-1-deoxyribulos-1-ylamino)methylideneamino]-1-(5-phosphoribosyl)imidazole-4-carboxamide  (cytosol)
   Genes: Bacillus_velezensis_L_H15__.RAST.CDS.3311

5. Imidazole-glycerol-3-phosphate synthase, EC 2.4.2.-
   L-glutamine + 5-[(5-phospho-1-deoxyribulos-1-ylamino)methylideneamino]-1-(5-phosphoribosyl)imidazole-4-carboxamide => 5-Amino-1-(5-Phospho-D-ribosyl)imidazole-4-carboxamide + D-erythro-1-(Imidazol-4-yl)glycerol 3-phosphate + L-glutamate + H+  (cytosol)
   Genes: Bacillus_velezensis_L_H15__.RAST.CDS.3312 and Bacillus_velezensis_L_H15__.RAST.CDS.3310

6. imidazoleglycerol-phosphate dehydratase, EC 4.2.1.19
   D-erythro-1-(Imidazol-4-yl)glycerol 3-phosphate => H2O + 3-(Imidazol-4-yl)-2-oxopropyl phosphate  (cytosol)
   Genes: Bacillus_velezensis_L_H15__.RAST.CDS.3313

7. Histidinol-phosphate aminotransferase (EC 2.6.1.9)
   2-Oxoglutarate + L-Histidinol phosphate <=> L-glutamate + 3-(Imidazol-4-yl)-2-oxopropyl phosphate  (cytosol)
   Genes: Bacillus_velezensis_L_H15__.RAST.CDS.2169 and Bacillus_velezensis_L_H15__.RAST.CDS.2169

8. Nforglu[c] amidohydrolase, EC 3.5.1.68
   H2O + N-Formyl-L-glutamate <=> Formate + L-glutamate  (cytosol)
   Genes: Bacillus_velezensis_L_H15__.RAST.CDS.2517

9. histidinol-phosphatase, EC 3.1.3.15
   H2O + L-Histidinol phosphate => L-Histidinol + phosphate  (cytosol)
   Genes: Bacillus_velezensis_L_H15__.RAST.CDS.2775

10. L-histidinol:NAD+ oxidoreductase
   L-Histidinol + NAD+ <=> H+ + L-Histidinal + NADH  (cytosol)
   Genes: Bacillus_velezensis_L_H15__.RAST.CDS.3314

11. L-histidinal:NAD+ oxidoreductase
   H2O + L-Histidinal + NAD+ => 2 H+ + L-histidine + NADH  (cytosol)
   Genes: Bacillus_velezensis_L_H15__.RAST.CDS.3314

12. Histidase, EC 4.3.1.3
   L-histidine => Ammonium + Urocanate  (cytosol)
   Genes: Bacillus_velezensis_L_H15__.RAST.CDS.3764

13. Urocanase, EC 4.2.1.49
   H2O + Urocanate => 4-Imidazolone-5-propanoate  (cytosol)
   Genes: Bacillus_velezensis_L_H15__.RAST.CDS.3765

14. Imidazolonepropionase, EC 3.5.2.7
   4-Imidazolone-5-propanoate + H2O => N-Formimidoyl-L-glutamate + H+  (cytosol)
   Genes: Bacillus_velezensis_L_H15__.RAST.CDS.3766

15. formimidoylglutamase, EC 3.5.3.8
   N-Formimidoyl-L-glutamate + H2O + H+ => Formamide + L-glutamate  (cytosol)
   Genes: Bacillus_velezensis_L_H15__.RAST.CDS.3767

16. Imidazole Acetaldeyde Dehydrogenase, EC 1.2.1.3
   H2O + imidazole-4-acetaldehyde + NAD+ => 2 H+ + imidazol-4-ylacetate + NADH  (cytosol)
   Genes: Bacillus_velezensis_L_H15__.RAST.CDS.3806 or Bacillus_velezensis_L_H15__.RAST.CDS.2780 or Bacillus_velezensis_L_H15__.RAST.CDS.1980 or Bacillus_velezensis_L_H15__.RAST.CDS.688

17. iad[c] amidohydrolase, EC 3.5.1.4
   H2O + Indole-3-acetamide => indole-3-acetate + Ammonium  (cytosol)
   Genes: Bacillus_velezensis_L_H15__.RAST.CDS.1319

Genes: Bacillus_velezensis_L_H15__.RAST.CDS.3315, Bacillus_velezensis_L_H15__.RAST.CDS.3316, Bacillus_velezensis_L_H15__.RAST.CDS.3767, Bacillus_velezensis_L_H15__.RAST.CDS.3764, Bacillus_velezensis_L_H15__.RAST.CDS.3314, Bacillus_velezensis_L_H15__.RAST.CDS.2775, Bacillus_velezensis_L_H15__.RAST.CDS.2169, Bacillus_velezensis_L_H15__.RAST.CDS.3312, Bacillus_velezensis_L_H15__.RAST.CDS.3310, Bacillus_velezensis_L_H15__.RAST.CDS.3313, Bacillus_velezensis_L_H15__.RAST.CDS.3806, Bacillus_velezensis_L_H15__.RAST.CDS.2780, Bacillus_velezensis_L_H15__.RAST.CDS.1980, Bacillus_velezensis_L_H15__.RAST.CDS.688, Bacillus_velezensis_L_H15__.RAST.CDS.1319, Bacillus_velezensis_L_H15__.RAST.CDS.3766, Bacillus_velezensis_L_H15__.RAST.CDS.2517, Bacillus_velezensis_L_H15__.RAST.CDS.3309, Bacillus_velezensis_L_H15__.RAST.CDS.3311, Bacillus_velezensis_L_H15__.RAST.CDS.3765

Subsystem: Histidine metabolism